Pathway: Flagellar assembly - Blautia hansenii
KEGG pathway bhan02040
Organism: Blautia hansenii (Prokaryotes > Bacteria > Clostridia > Blautia)
Derived from the reference map by orthology, which does not show that the pathway is active here.
Class: Cellular Processes > Cell motility

Genes
CGC63_00705: RNA polymerase subunit sigma-70 [K03086]
CGC63_08550: RNA polymerase sigma factor RpoD [K03086]
rpoN (CGC63_04705): RNA polymerase sigma-54 factor [K03092]
